Pantothenate/CoA biosynthesis in Halomicroarcula marina DT1

Genome GCF_024218775.1 (Euryarchaeota); 8 of 13 orthologous groups present.

- PanB, Ketopantoate hydroxymethyltransferase (COG0413; EC 2.1.2.11): NJQ44_RS10135 (WP_254271229.1, 269 aa)
  (6R)-5,10-methylene-5,6,7,8-tetrahydrofolate + 3-methyl-2-oxobutanoate + H2O = 2-dehydropantoate + (6S)-5,6,7,8-tetrahydrofolate
- PanE, Ketopantoate reductase (COG1893; EC 1.1.1.169): NJQ44_RS17190 (WP_254272561.1, 292 aa)
  (R)-pantoate + NADP(+) = 2-dehydropantoate + NADPH + H(+)
- GadA, Aspartate 1-decarboxylase (COG0076; EC 4.1.1.11): NJQ44_RS05340 (WP_254274313.1, 350 aa)
  L-aspartate + H(+) = beta-alanine + CO2
- aPPS, Archaeal pantothenate synthetase (pantoate--beta-alanine ligase, ADP-forming) (COG1701; EC 6.3.2.44): NJQ44_RS05090 (WP_254273601.1, 247 aa)
  (R)-pantoate + beta-alanine + ATP = (R)-pantothenate + ADP + phosphate + H(+)
- PoK, Archaeal pantoate kinase (COG1829; EC 2.7.1.169): NJQ44_RS05085 (WP_254273600.1, 276 aa)
  (R)-pantoate + ATP = (R)-4-phosphopantoate + ADP + H(+)
- CoaBC, Phosphopantothenoylcysteine synthetase (COG0452; EC 4.1.1.36;EC 6.3.2.5): NJQ44_RS07335 (WP_254274031.1, 392 aa)
  N-[(R)-4-phosphopantothenoyl]-L-cysteine + H(+) = (R)-4'-phosphopantetheine + CO2; (R)-4'-phosphopantothenate + L-cysteine + CTP = N-[(R)-4-phosphopantothenoyl]-L-cysteine + CMP + diphosphate + H(+)
- CAB4, Phosphopantetheine adenylyltransferase (COG1019; EC 2.7.7.3): NJQ44_RS07950 (WP_254274150.1, 162 aa), NJQ44_RS08935 (WP_254271000.1, 175 aa)
  (R)-4'-phosphopantetheine + ATP + H(+) = 3'-dephospho-CoA + diphosphate
- CoaE, Dephospho-CoA kinase (COG0237; EC 2.7.1.24): NJQ44_RS16600 (WP_254272445.1, 187 aa)
  3'-dephospho-CoA + ATP = ADP + CoA + H(+)
Not found in this genome: PanD (COG0853), PanC (COG0414), CoaA (COG1072), PanK (COG5146), CoaD (COG0669)
